Organism: Mus musculus
Source: Rat Genome Database disease ontology annotations
Evidence codes: ISO sequence orthology

Genes annotated directly (1):
- Plau (plasminogen activator, urokinase): severity, ISO PMID:20646237

Further genes annotated to more specific terms (13):
- Ptch2 (patched 2)
- Ccl2 (C-C motif chemokine ligand 2)
- Sufu (SUFU negative regulator of hedgehog signaling)
- Ccl7 (C-C motif chemokine ligand 7)
- Ccr2 (C-C motif chemokine receptor 2)
- Pth (parathyroid hormone)
- Smad4 (SMAD family member 4)
- Shh (sonic hedgehog signaling molecule)
- Gli1 (GLI-Kruppel family member GLI1)
- Wbp1l (WW domain binding protein 1 like)
- Gli2 (GLI-Kruppel family member GLI2)
- Ptch1 (patched 1)
- Smo (smoothened, frizzled class receptor)

Disease: Jaw Cysts
Saccular lesions lined with epithelium and contained within pathologically formed cavities in the jaw; also nonepithelial cysts (pseudocysts) as they apply to the jaw, e.g., traumatic or solitary cyst, static bone cavity, and aneurysmal bone cyst. True jaw cysts are classified as odontogenic or nonodontogenic.
Identifier: DOID:9004816
Synonyms: Jaw Cyst
Parent terms: is a Jaw Diseases; is a Bone Cysts
Child terms with annotated genes: Odontogenic Cysts (13)
